EMBL GEMs Olsenella scatoligenes SK9K4: Threonine and Lysine Metabolism
Organism: Olsenella scatoligenes SK9K4
13 reactions and 15 genes.
The model file names no subsystems; reactions are grouped by the subsystem or pathway that their identifiers have in BiGG, VMH, KEGG or MetaCyc, so a group may be only a fragment of its pathway.

reaction | equation | compartment | EC | gene rule | PMID
Aspartate kinase | L-Aspartate + ATP <-> 4-Phospho-L-aspartate + ADP | cytosol | 2.7.2.4 | WP_059054690.1 | -
Aspartate-semialdehyde dehydrogenase | L-Aspartate 4-semialdehyde + NADP+ + Phosphate <-> 4-Phospho-L-aspartate + H+ + NADPH | cytosol | 1.2.1.11 | WP_059054689.1 | -
L-allo-threonine dehydrogenase | L-Allo-threonine + NADP+ <-> L-2-Amino-3-oxobutanoate + H+ + NADPH | cytosol | 1.1.1.381 | WP_059054932.1 | -
Homoserine dehydrogenase (NADPH) | L-Homoserine + NADP+ <-> L-Aspartate 4-semialdehyde + H+ + NADPH | cytosol | 1.1.1.3 | WP_059054691.1 | -
Dihydrodipicolinate synthase | L-Aspartate 4-semialdehyde + Pyruvate -> 2,3-Dihydrodipicolinate + H+ + 2 H2O | cytosol | - | WP_059054745.1 or WP_059056060.1 | -
Dihydrodipicolinate reductase (NADPH) | 2,3-Dihydrodipicolinate + H+ + NADPH -> NADP+ + 2,3,4,5-Tetrahydrodipicolinate | cytosol | 1.3.1.26 | WP_082667287.1 | -
Tetrahydrodipicolinate succinylase | H2O + Succinyl-CoA + 2,3,4,5-Tetrahydrodipicolinate -> CoA + N-Succinyl-2-L-amino-6-oxoheptanedioate | cytosol | 2.3.1.117 | - | -
Succinyldiaminopimelate transaminase | 2-Oxoglutarate + N-Succinyl-LL-2,6-diaminoheptanedioate <-> L-Glutamate + N-Succinyl-2-L-amino-6-oxoheptanedioate | cytosol | 2.6.1.17 | WP_059053195.1 | -
Homoserine kinase | ATP + L-Homoserine -> ADP + H+ + O-Phospho-L-homoserine | cytosol | 2.7.1.39 | WP_059054693.1 | -
Threonine synthase | H2O + O-Phospho-L-homoserine -> Phosphate + L-Threonine | cytosol | 4.2.3.1 | WP_059054692.1 | -
Succinyl-diaminopimelate desuccinylase | H2O + N-Succinyl-LL-2,6-diaminoheptanedioate -> LL-2,6-Diaminoheptanedioate + Succinate | cytosol | 3.5.1.18 | WP_059053365.1 or WP_059054293.1 or WP_059055300.1 | -
Diaminopimelate epimerase | LL-2,6-Diaminoheptanedioate <-> Meso-2,6-Diaminoheptanedioate | cytosol | 5.1.1.7 | - | -
Diaminopimelate decarboxylase | Meso-2,6-Diaminoheptanedioate + H+ -> CO2 + L-Lysine | cytosol | 4.1.1.20 | WP_059054746.1 or WP_059055018.1 | -